Organism: Candidatus Kinetoplastidibacterium blastocrithidiae TCC012E. Proteins placed by automatic annotation (unreviewed entries).

Member: thymidylate synthase (EC 2.1.1.45). Genes: thyA (BCUE_0312, M1MCL6)
  dUMP + (6R)-5,10-methylene-5,6,7,8-tetrahydrofolate = 7,8-dihydrofolate + dTMP [RHEA:12104]

Pathway: dTTP biosynthesis (pyrimidine metabolism) in Candidatus Kinetoplastidibacterium blastocrithidiae TCC012E.
